# Peptidoglycan biosynthesis - Flavobacterium cupriresistens
KEGG pathway fcg00550
Organism: Flavobacterium cupriresistens (Prokaryotes > Bacteria > Bacteroidota > Flavobacterium)
Derived from the reference map by orthology, which does not show that the pathway is active here.
Class: Metabolism > Glycan biosynthesis and metabolism

Reactions
* UDP-N-acetyl-alpha-D-glucosamine => UDP-N-acetyl-3-(1-carboxyvinyl)-D-glucosamine. Phosphoenolpyruvate + UDP-N-acetyl-alpha-D-glucosamine <=> UDP-N-acetyl-3-(1-carboxyvinyl)-D-glucosamine + Orthophosphate (R00660, EC 2.5.1.7). Catalysed by UDP-N-acetylglucosamine 1-carboxyvinyltransferase: murA (LNP23_00740).
* UDP-N-acetyl-3-(1-carboxyvinyl)-D-glucosamine => UDP-N-acetylmuramate. UDP-N-acetylmuramate + NAD+ <=> UDP-N-acetyl-3-(1-carboxyvinyl)-D-glucosamine + NADH + H+ (R03191, EC 1.3.1.98). Catalysed by UDP-N-acetylmuramate dehydrogenase: murB (LNP23_01080).
* UDP-N-acetylmuramate => UDP-N-acetylmuramoyl-L-alanine. ATP + UDP-N-acetylmuramate + L-Alanine <=> ADP + Orthophosphate + UDP-N-acetylmuramoyl-L-alanine (R03193, EC 6.3.2.8). Catalysed by UDP-N-acetylmuramate--alanine ligase: murC (LNP23_08920).
* UDP-N-acetylmuramoyl-L-alanine => UDP-N-acetylmuramoyl-L-alanyl-D-glutamate. ATP + UDP-N-acetylmuramoyl-L-alanine + D-Glutamate <=> ADP + Orthophosphate + UDP-N-acetylmuramoyl-L-alanyl-D-glutamate (R02783, EC 6.3.2.9). Catalysed by UDP-N-acetylmuramoylalanine--D-glutamate ligase: murD (LNP23_08905).
* UDP-N-acetylmuramoyl-L-alanyl-gamma-D-glutamyl-L-lysine + D-Alanyl-D-alanine => UDPMurNAc(oyl-L-Ala-D-gamma-Glu-L-Lys-D-Ala-D-Ala). ATP + UDP-N-acetylmuramoyl-L-alanyl-gamma-D-glutamyl-L-lysine + D-Alanyl-D-alanine <=> ADP + Orthophosphate + UDPMurNAc(oyl-L-Ala-D-gamma-Glu-L-Lys-D-Ala-D-Ala) (R04573, EC 6.3.2.10). Catalysed by Alr-MurF fusion protein: LNP23_06405; UDP-N-acetylmuramoyl-tripeptide--D-alanyl-D-alanine ligase: LNP23_07665.
* UDPMurNAc(oyl-L-Ala-D-gamma-Glu-L-Lys-D-Ala-D-Ala) + di-trans,poly-cis-Undecaprenyl phosphate => MurAc(oyl-L-Ala-D-gamma-Glu-L-Lys-D-Ala-D-Ala)-diphospho-undecaprenol. UDPMurNAc(oyl-L-Ala-D-gamma-Glu-L-Lys-D-Ala-D-Ala) + di-trans,poly-cis-Undecaprenyl phosphate <=> UMP + MurAc(oyl-L-Ala-D-gamma-Glu-L-Lys-D-Ala-D-Ala)-diphospho-undecaprenol (R05629, EC 2.7.8.13). Catalysed by phospho-N-acetylmuramoyl-pentapeptide-transferase: mraY (LNP23_08895).
* MurAc(oyl-L-Ala-D-gamma-Glu-L-Lys-D-Ala-D-Ala)-diphospho-undecaprenol => Undecaprenyl-diphospho-N-acetylmuramoyl-(N-acetylglucosamine)-L-alanyl-gamma-D-glutamyl-L-lysyl-D-alanyl-D-alanine. MurAc(oyl-L-Ala-D-gamma-Glu-L-Lys-D-Ala-D-Ala)-diphospho-undecaprenol + UDP-N-acetyl-alpha-D-glucosamine <=> Undecaprenyl-diphospho-N-acetylmuramoyl-(N-acetylglucosamine)-L-alanyl-gamma-D-glutamyl-L-lysyl-D-alanyl-D-alanine + UDP (R05662, EC 2.4.1.227). Catalysed by UDP-N-acetylglucosamine--N-acetylmuramyl-(pentapeptide) pyrophosphoryl-undecaprenol N-acetylglucosamine transferase: murG (LNP23_08915).
* UDP-N-acetylmuramoyl-L-alanyl-D-glutamate => UDP-N-acetylmuramoyl-L-alanyl-gamma-D-glutamyl-meso-2,6-diaminopimelate. ATP + UDP-N-acetylmuramoyl-L-alanyl-D-glutamate + meso-2,6-Diaminoheptanedioate <=> ADP + Orthophosphate + UDP-N-acetylmuramoyl-L-alanyl-gamma-D-glutamyl-meso-2,6-diaminopimelate (R02788, EC 6.3.2.13). Catalysed by UDP-N-acetylmuramoyl-L-alanyl-D-glutamate--2,6-diaminopimelate ligase: LNP23_08890.
* UDP-N-acetylmuramoyl-L-alanyl-gamma-D-glutamyl-meso-2,6-diaminopimelate + D-Alanyl-D-alanine => UDP-N-acetylmuramoyl-L-alanyl-D-glutamyl-6-carboxy-L-lysyl-D-alanyl-D-alanine. ATP + UDP-N-acetylmuramoyl-L-alanyl-gamma-D-glutamyl-meso-2,6-diaminopimelate + D-Alanyl-D-alanine <=> ADP + Orthophosphate + UDP-N-acetylmuramoyl-L-alanyl-D-glutamyl-6-carboxy-L-lysyl-D-alanyl-D-alanine (R04617, EC 6.3.2.10). Catalysed by Alr-MurF fusion protein: LNP23_06405; UDP-N-acetylmuramoyl-tripeptide--D-alanyl-D-alanine ligase: LNP23_07665.
* UDP-N-acetylmuramoyl-L-alanyl-D-glutamyl-6-carboxy-L-lysyl-D-alanyl-D-alanine + di-trans,poly-cis-Undecaprenyl phosphate => Undecaprenyl-diphospho-N-acetylmuramoyl-L-alanyl-D-glutamyl-meso-2,6-diaminopimeloyl-D-alanyl-D-alanine. UDP-N-acetylmuramoyl-L-alanyl-D-glutamyl-6-carboxy-L-lysyl-D-alanyl-D-alanine + di-trans,poly-cis-Undecaprenyl phosphate <=> UMP + Undecaprenyl-diphospho-N-acetylmuramoyl-L-alanyl-D-glutamyl-meso-2,6-diaminopimeloyl-D-alanyl-D-alanine (R05630, EC 2.7.8.13). Catalysed by phospho-N-acetylmuramoyl-pentapeptide-transferase: mraY.
* Undecaprenyl-diphospho-N-acetylmuramoyl-L-alanyl-D-glutamyl-meso-2,6-diaminopimeloyl-D-alanyl-D-alanine => Undecaprenyl-diphospho-N-acetylmuramoyl-(N-acetylglucosamine)-L-alanyl-D-glutamyl-meso-2,6-diaminopimeloyl-D-alanyl-D-alanine. Undecaprenyl-diphospho-N-acetylmuramoyl-L-alanyl-D-glutamyl-meso-2,6-diaminopimeloyl-D-alanyl-D-alanine + UDP-N-acetyl-alpha-D-glucosamine <=> Undecaprenyl-diphospho-N-acetylmuramoyl-(N-acetylglucosamine)-L-alanyl-D-glutamyl-meso-2,6-diaminopimeloyl-D-alanyl-D-alanine + UDP (R05032, EC 2.4.1.227). Catalysed by UDP-N-acetylglucosamine--N-acetylmuramyl-(pentapeptide) pyrophosphoryl-undecaprenol N-acetylglucosamine transferase: murG.
* UDP-N-acetyl-3-(1-carboxyvinyl)-D-glucosamine => UDP-N-acetylmuramate. UDP-N-acetylmuramate + NADP+ <=> UDP-N-acetyl-3-(1-carboxyvinyl)-D-glucosamine + NADPH + H+ (R03192, EC 1.3.1.98). Catalysed by UDP-N-acetylmuramate dehydrogenase: murB.
* D-Alanine <=> D-Alanyl-D-alanine. ATP + 2 D-Alanine <=> ADP + Orthophosphate + D-Alanyl-D-alanine (R01150, EC 6.3.2.4). Catalysed by D-alanine-D-alanine ligase: LNP23_13635.
* trans,trans-Farnesyl diphosphate => di-trans,poly-cis-Undecaprenyl diphosphate. trans,trans-Farnesyl diphosphate + 8 Isopentenyl diphosphate <=> di-trans,poly-cis-Undecaprenyl diphosphate + 8 Diphosphate (R06447, EC 2.5.1.31). Catalysed by undecaprenyl diphosphate synthase: LNP23_08300.
* di-trans,poly-cis-Undecaprenyl diphosphate => di-trans,poly-cis-Undecaprenyl phosphate. di-trans,poly-cis-Undecaprenyl diphosphate + H2O <=> di-trans,poly-cis-Undecaprenyl phosphate + Orthophosphate (R05627, EC 3.6.1.27). Catalysed by undecaprenyl-diphosphatase: LNP23_02940; undecaprenyl-diphosphatase: LNP23_08770.

Other genes on the map
* mtgA (LNP23_03100): (GenBank) monofunctional biosynthetic peptidoglycan transglycosylase [K03814; EC 2.4.99.28]
* LNP23_04195: transglycosylase domain-containing protein [K05366; EC 2.4.99.28, 3.4.16.4]
* pbpC (LNP23_07520): (GenBank) penicillin-binding protein 1C [K05367; EC 2.4.99.28]
* LNP23_08910: FtsW/RodA/SpoVE family cell cycle protein [K03588; EC 2.4.99.28]
* rodA (LNP23_07115): (GenBank) rod shape-determining protein RodA [K05837; EC 2.4.99.28]
* mrdA (LNP23_07120): (GenBank) penicillin-binding protein 2 [K05515; EC 3.4.16.4]
* LNP23_08885: transpeptidase family protein [K03587; EC 3.4.16.4]
